S-adenosyl-L-methionine biosynthesis in Vibrio ishigakensis

Class: Amino-acid biosynthesis. Proteins placed by automatic annotation (unreviewed entries).

Sub-pathway: S-adenosyl-L-methionine from L-methionine
Step 1 of 1: methionine adenosyltransferase (EC 2.5.1.6). Genes: metK (JCM19231_329, A0A0B8P4Y3)
  L-methionine + ATP + H2O = S-adenosyl-L-methionine + phosphate + diphosphate [RHEA:21080]
